Organism: Affinirhizobium rhizoryzae. Proteins placed by automatic annotation (unreviewed entries).

Sub-pathway: chorismate from D-erythrose 4-phosphate and phosphoenolpyruvate
Step 2 of 7: 3-dehydroquinate synthase (EC 4.2.3.4). Genes: aroB (GGQ72_003164, A0A7W6LJY1)
  7-phospho-2-dehydro-3-deoxy-D-arabino-heptonate = 3-dehydroquinate + phosphate [RHEA:21968]
Step 3 of 7: 3-dehydroquinate dehydratase (EC 4.2.1.10). Genes: aroQ (GGQ72_000929, A0A7W6LDM6), aroQ (GGQ72_003697, A0A7W6PRF4)
  3-dehydroquinate = 3-dehydroshikimate + H2O [RHEA:21096]
Step 4 of 7: shikimate dehydrogenase (NADP(+)) (EC 1.1.1.25). Genes: aroE (GGQ72_003968, A0A7W6LJA9)
  shikimate + NADP(+) = 3-dehydroshikimate + NADPH + H(+) [RHEA:17737]
Step 5 of 7: shikimate kinase (EC 2.7.1.71). Genes: aroK (GGQ72_003165, A0A7W6LJP0)
  shikimate + ATP = 3-phosphoshikimate + ADP + H(+) [RHEA:13121]
Step 6 of 7: 3-phosphoshikimate 1-carboxyvinyltransferase (EC 2.5.1.19). Genes: aroA (GGQ72_001524, A0A7W6PRS2)
  3-phosphoshikimate + phosphoenolpyruvate = 5-O-(1-carboxyvinyl)-3-phosphoshikimate + phosphate [RHEA:21256]
Step 7 of 7: chorismate synthase (EC 4.2.3.5). Genes: aroC (GGQ72_001466, A0A7W6LEY2)
  5-O-(1-carboxyvinyl)-3-phosphoshikimate = chorismate + phosphate [RHEA:21020]

Pathway: chorismate biosynthesis (metabolic intermediate biosynthesis) in Affinirhizobium rhizoryzae.
